Clusters of the STRING functional association network
Organism: Diploscapter pachys

Nuclear hormone receptor-like domain superfamily, and Intracellular lipid binding protein: WR25_09513 (NR LBD domain-containing protein); WR25_24483 (ABC transporter domain-containing protein); WR25_26109 (TAZ-type domain-containing protein); WR25_01854 (NR LBD domain-containing protein); WR25_14735 (Uncharacterized protein); WR25_00690 (Uncharacterized protein); WR25_13969 (Uncharacterized protein); WR25_21450 (FABP domain-containing protein); WR25_26911 (Nuclear receptor domain-containing protein); WR25_11516 (Nuclear receptor domain-containing protein); WR25_15922 (FABP domain-containing protein); WR25_23779 (FABP domain-containing protein); WR25_20566 (Uncharacterized protein); WR25_16540 (Uncharacterized protein); WR25_24041 (Uncharacterized protein); WR25_13501 (NR LBD domain-containing protein); WR25_16426 (NR LBD domain-containing protein); WR25_25017 (Uncharacterized protein); WR25_25014 (Uncharacterized protein); WR25_06701 (Nuclear receptor domain-containing protein); WR25_04236 (Uncharacterized protein); WR25_04235 (Uncharacterized protein); WR25_25106 (Uncharacterized protein); WR25_19460 (NR LBD domain-containing protein); WR25_24796 (NR LBD domain-containing protein); WR25_14083 (Uncharacterized protein); WR25_11652 (Uncharacterized protein); WR25_17419 (NR LBD domain-containing protein); WR25_09564 (NR LBD domain-containing protein); WR25_24925 (Uncharacterized protein); WR25_16617 (Uncharacterized protein); WR25_04183 (ABC transporter domain-containing protein); WR25_10013 (Uncharacterized protein); WR25_11498 (Uncharacterized protein); WR25_26997 (FABP domain-containing protein); WR25_16768 (Nuclear receptor domain-containing protein); WR25_16879 (Uncharacterized protein); WR25_15048 (NR LBD domain-containing protein); WR25_08263 (Uncharacterized protein); WR25_14655 (Uncharacterized protein); WR25_21033 (Uncharacterized protein); WR25_19096 (Nuclear receptor domain-containing protein); WR25_10860 (Uncharacterized protein); WR25_08940 (Uncharacterized protein)
c4 zinc finger in nuclear hormone receptors, and Intracellular lipid binding protein: WR25_24483 (ABC transporter domain-containing protein); WR25_26109 (TAZ-type domain-containing protein); WR25_14735 (Uncharacterized protein); WR25_00690 (Uncharacterized protein); WR25_21450 (FABP domain-containing protein); WR25_26911 (Nuclear receptor domain-containing protein); WR25_11516 (Nuclear receptor domain-containing protein); WR25_15922 (FABP domain-containing protein); WR25_23779 (FABP domain-containing protein); WR25_20566 (Uncharacterized protein); WR25_16540 (Uncharacterized protein); WR25_24041 (Uncharacterized protein); WR25_13501 (NR LBD domain-containing protein); WR25_16426 (NR LBD domain-containing protein); WR25_25017 (Uncharacterized protein); WR25_25014 (Uncharacterized protein); WR25_06701 (Nuclear receptor domain-containing protein); WR25_25106 (Uncharacterized protein); WR25_24796 (NR LBD domain-containing protein); WR25_14083 (Uncharacterized protein); WR25_11652 (Uncharacterized protein); WR25_17419 (NR LBD domain-containing protein); WR25_09564 (NR LBD domain-containing protein); WR25_24925 (Uncharacterized protein); WR25_16617 (Uncharacterized protein); WR25_04183 (ABC transporter domain-containing protein); WR25_10013 (Uncharacterized protein); WR25_26997 (FABP domain-containing protein); WR25_16768 (Nuclear receptor domain-containing protein); WR25_16879 (Uncharacterized protein); WR25_15048 (NR LBD domain-containing protein); WR25_08263 (Uncharacterized protein); WR25_14655 (Uncharacterized protein); WR25_21033 (Uncharacterized protein); WR25_19096 (Nuclear receptor domain-containing protein); WR25_10860 (Uncharacterized protein)
c4 zinc finger in nuclear hormone receptors, and Intracellular lipid binding protein: WR25_24483 (ABC transporter domain-containing protein); WR25_26109 (TAZ-type domain-containing protein); WR25_14735 (Uncharacterized protein); WR25_00690 (Uncharacterized protein); WR25_21450 (FABP domain-containing protein); WR25_26911 (Nuclear receptor domain-containing protein); WR25_11516 (Nuclear receptor domain-containing protein); WR25_15922 (FABP domain-containing protein); WR25_23779 (FABP domain-containing protein); WR25_20566 (Uncharacterized protein); WR25_16540 (Uncharacterized protein); WR25_24041 (Uncharacterized protein); WR25_16426 (NR LBD domain-containing protein); WR25_25017 (Uncharacterized protein); WR25_25014 (Uncharacterized protein); WR25_25106 (Uncharacterized protein); WR25_24796 (NR LBD domain-containing protein); WR25_14083 (Uncharacterized protein); WR25_11652 (Uncharacterized protein); WR25_09564 (NR LBD domain-containing protein); WR25_24925 (Uncharacterized protein); WR25_16617 (Uncharacterized protein); WR25_04183 (ABC transporter domain-containing protein); WR25_10013 (Uncharacterized protein); WR25_16768 (Nuclear receptor domain-containing protein); WR25_15048 (NR LBD domain-containing protein); WR25_08263 (Uncharacterized protein); WR25_14655 (Uncharacterized protein); WR25_21033 (Uncharacterized protein); WR25_19096 (Nuclear receptor domain-containing protein); WR25_10860 (Uncharacterized protein)
Mixed, incl. SUMOylation of intracellular receptors, and Signaling by Retinoic Acid: WR25_24483 (ABC transporter domain-containing protein); WR25_26109 (TAZ-type domain-containing protein); WR25_14735 (Uncharacterized protein); WR25_00690 (Uncharacterized protein); WR25_21450 (FABP domain-containing protein); WR25_11516 (Nuclear receptor domain-containing protein); WR25_20566 (Uncharacterized protein); WR25_16540 (Uncharacterized protein); WR25_24041 (Uncharacterized protein); WR25_25014 (Uncharacterized protein); WR25_25106 (Uncharacterized protein); WR25_24796 (NR LBD domain-containing protein); WR25_14083 (Uncharacterized protein); WR25_11652 (Uncharacterized protein); WR25_09564 (NR LBD domain-containing protein); WR25_24925 (Uncharacterized protein); WR25_16617 (Uncharacterized protein); WR25_04183 (ABC transporter domain-containing protein); WR25_10013 (Uncharacterized protein); WR25_16768 (Nuclear receptor domain-containing protein); WR25_08263 (Uncharacterized protein); WR25_14655 (Uncharacterized protein); WR25_21033 (Uncharacterized protein); WR25_19096 (Nuclear receptor domain-containing protein); WR25_10860 (Uncharacterized protein)
Mixed, incl. SUMOylation of intracellular receptors, and Spermathecum morphogenesis: WR25_26109 (TAZ-type domain-containing protein); WR25_14735 (Uncharacterized protein); WR25_11516 (Nuclear receptor domain-containing protein); WR25_20566 (Uncharacterized protein); WR25_16540 (Uncharacterized protein); WR25_24041 (Uncharacterized protein); WR25_25014 (Uncharacterized protein); WR25_14083 (Uncharacterized protein); WR25_11652 (Uncharacterized protein); WR25_24925 (Uncharacterized protein); WR25_16617 (Uncharacterized protein); WR25_10013 (Uncharacterized protein); WR25_08263 (Uncharacterized protein); WR25_14655 (Uncharacterized protein); WR25_21033 (Uncharacterized protein); WR25_10860 (Uncharacterized protein)
Mixed, incl. SUMOylation of intracellular receptors, and TAZ zinc finger: WR25_26109 (TAZ-type domain-containing protein); WR25_14735 (Uncharacterized protein); WR25_11516 (Nuclear receptor domain-containing protein); WR25_25014 (Uncharacterized protein); WR25_14083 (Uncharacterized protein); WR25_11652 (Uncharacterized protein); WR25_24925 (Uncharacterized protein); WR25_08263 (Uncharacterized protein); WR25_14655 (Uncharacterized protein); WR25_21033 (Uncharacterized protein); WR25_10860 (Uncharacterized protein)
Mixed, incl. TAZ zinc finger, and Thyroid hormone receptor: WR25_26109 (TAZ-type domain-containing protein); WR25_11516 (Nuclear receptor domain-containing protein); WR25_25014 (Uncharacterized protein); WR25_24925 (Uncharacterized protein); WR25_10860 (Uncharacterized protein)
Mixed, incl. Spermathecum morphogenesis, and Steroid hormone binding: WR25_20566 (Uncharacterized protein); WR25_16540 (Uncharacterized protein); WR25_24041 (Uncharacterized protein); WR25_16617 (Uncharacterized protein); WR25_10013 (Uncharacterized protein)
ABC transporter A, and Vitamin D (calciferol) metabolism: WR25_00690 (Uncharacterized protein); WR25_25106 (Uncharacterized protein); WR25_09564 (NR LBD domain-containing protein); WR25_04183 (ABC transporter domain-containing protein); WR25_16768 (Nuclear receptor domain-containing protein)
Homeobox-containing protein 1, and Positive regulation of fatty acid metabolic process: WR25_13969 (Uncharacterized protein); WR25_04236 (Uncharacterized protein); WR25_04235 (Uncharacterized protein); WR25_11498 (Uncharacterized protein); WR25_08940 (Uncharacterized protein)
Transcriptional Regulation by NPAS4, and Zinc finger, C4 type (two domains): WR25_13062 (NR LBD domain-containing protein); WR25_02923 (Uncharacterized protein); WR25_03056 (Uncharacterized protein); WR25_03204 (Uncharacterized protein); WR25_21984 (Uncharacterized protein)
Mixed, incl. FOXP, coiled-coil domain, and Thyroid hormone receptor: WR25_17581 (Uncharacterized protein); WR25_13400 (Nuclear receptor domain-containing protein); WR25_27304 (Fork-head domain-containing protein); WR25_14133 (Fork-head domain-containing protein); WR25_26495 (NR LBD domain-containing protein); WR25_16893 (Nuclear receptor domain-containing protein)
Spliceosomal snRNP complex: WR25_20352 (Sm domain-containing protein); WR25_15683 (Sm domain-containing protein); WR25_10760 (Uncharacterized protein); WR25_24592 (Uncharacterized protein); WR25_13552 (Small nuclear ribonucleoprotein Sm D1); WR25_10288 (Sm domain-containing protein); WR25_19180 (Uncharacterized protein); WR25_07136 (WD_REPEATS_REGION domain-containing protein); WR25_14419 (Small nuclear ribonucleoprotein Sm D2); WR25_25341 (U1 small nuclear ribonucleoprotein C); WR25_13341 (Uncharacterized protein); WR25_09855 (Uncharacterized protein); WR25_00571 (Small nuclear ribonucleoprotein E); WR25_17331 (Uncharacterized protein); WR25_05794 (PSP domain-containing protein); WR25_01564 (PSP domain-containing protein); WR25_06428 (Uncharacterized protein); WR25_14260 (Sm domain-containing protein); WR25_20774 (WD_REPEATS_REGION domain-containing protein); WR25_13438 (RRM domain-containing protein); WR25_18890 (Uncharacterized protein); WR25_25646 (Uncharacterized protein); WR25_15336 (Small nuclear ribonucleoprotein Sm D1); WR25_06351 (CPSF_A domain-containing protein); WR25_06349 (CPSF_A domain-containing protein); WR25_21312 (Uncharacterized protein); WR25_08910 (CPSF_A domain-containing protein); WR25_16959 (Uncharacterized protein); WR25_16963 (Uncharacterized protein); WR25_25943 (SF3b1 domain-containing protein); WR25_08416 (Nop domain-containing protein); WR25_01356 (Matrin-type domain-containing protein); WR25_09375 (MPN domain-containing protein); WR25_27177 (Uncharacterized protein); WR25_04896 (Uncharacterized protein); WR25_20661 (U1 small nuclear ribonucleoprotein C); WR25_15972 (Uncharacterized protein); LSM3 (U6 snRNA-associated Sm-like protein LSm3); WR25_05851 (Uncharacterized protein); WR25_02602 (Uncharacterized protein); WR25_17315 (Sm domain-containing protein); WR25_22046 (Uncharacterized protein); WR25_04548 (PID domain-containing protein); WR25_04436 (Uncharacterized protein); WR25_12994 (Sm domain-containing protein); WR25_04585 (SF3b1 domain-containing protein); WR25_02377 (Small nuclear ribonucleoprotein Sm D3); LSM5-2 (U6 snRNA-associated Sm-like protein LSm5); WR25_21849 (RRM domain-containing protein); WR25_21847 (Peptidyl-prolyl cis-trans isomerase); WR25_12076 (Helicase ATP-binding domain-containing protein); WR25_24392 (Small nuclear ribonucleoprotein Sm D3); WR25_05729 (RRM domain-containing protein); WR25_25150 (Matrin-type domain-containing protein); WR25_25198 (Uncharacterized protein); WR25_09030 (Uncharacterized protein)
U2 snRNP, and U1 snRNA binding: WR25_24592 (Uncharacterized protein); WR25_13552 (Small nuclear ribonucleoprotein Sm D1); WR25_10288 (Sm domain-containing protein); WR25_19180 (Uncharacterized protein); WR25_14419 (Small nuclear ribonucleoprotein Sm D2); WR25_25341 (U1 small nuclear ribonucleoprotein C); WR25_09855 (Uncharacterized protein); WR25_00571 (Small nuclear ribonucleoprotein E); WR25_05794 (PSP domain-containing protein); WR25_01564 (PSP domain-containing protein); WR25_06428 (Uncharacterized protein); WR25_13438 (RRM domain-containing protein); WR25_25646 (Uncharacterized protein); WR25_15336 (Small nuclear ribonucleoprotein Sm D1); WR25_06351 (CPSF_A domain-containing protein); WR25_06349 (CPSF_A domain-containing protein); WR25_21312 (Uncharacterized protein); WR25_08910 (CPSF_A domain-containing protein); WR25_16963 (Uncharacterized protein); WR25_25943 (SF3b1 domain-containing protein); WR25_01356 (Matrin-type domain-containing protein); WR25_04896 (Uncharacterized protein); WR25_20661 (U1 small nuclear ribonucleoprotein C); WR25_15972 (Uncharacterized protein); WR25_02602 (Uncharacterized protein); WR25_17315 (Sm domain-containing protein); WR25_04548 (PID domain-containing protein); WR25_04436 (Uncharacterized protein); WR25_12994 (Sm domain-containing protein); WR25_04585 (SF3b1 domain-containing protein); WR25_02377 (Small nuclear ribonucleoprotein Sm D3); WR25_21849 (RRM domain-containing protein); WR25_24392 (Small nuclear ribonucleoprotein Sm D3); WR25_05729 (RRM domain-containing protein); WR25_25150 (Matrin-type domain-containing protein); WR25_25198 (Uncharacterized protein); WR25_09030 (Uncharacterized protein)
U2 snRNP, and U1 snRNA binding: WR25_14419 (Small nuclear ribonucleoprotein Sm D2); WR25_09855 (Uncharacterized protein); WR25_01564 (PSP domain-containing protein); WR25_06428 (Uncharacterized protein); WR25_13438 (RRM domain-containing protein); WR25_25646 (Uncharacterized protein); WR25_15336 (Small nuclear ribonucleoprotein Sm D1); WR25_21312 (Uncharacterized protein); WR25_08910 (CPSF_A domain-containing protein); WR25_16963 (Uncharacterized protein); WR25_01356 (Matrin-type domain-containing protein); WR25_20661 (U1 small nuclear ribonucleoprotein C); WR25_15972 (Uncharacterized protein); WR25_17315 (Sm domain-containing protein); WR25_04548 (PID domain-containing protein); WR25_04436 (Uncharacterized protein); WR25_12994 (Sm domain-containing protein); WR25_04585 (SF3b1 domain-containing protein); WR25_24392 (Small nuclear ribonucleoprotein Sm D3); WR25_05729 (RRM domain-containing protein)
U1 snRNP: WR25_14419 (Small nuclear ribonucleoprotein Sm D2); WR25_09855 (Uncharacterized protein); WR25_06428 (Uncharacterized protein); WR25_25646 (Uncharacterized protein); WR25_15336 (Small nuclear ribonucleoprotein Sm D1); WR25_20661 (U1 small nuclear ribonucleoprotein C); WR25_17315 (Sm domain-containing protein); WR25_04548 (PID domain-containing protein); WR25_12994 (Sm domain-containing protein); WR25_24392 (Small nuclear ribonucleoprotein Sm D3); WR25_05729 (RRM domain-containing protein)
Mixed, incl. Like-Sm (LSM) domain containing protein, LSm4/SmD1/SmD3, and Sm-like protein Lsm6/SmF: WR25_14419 (Small nuclear ribonucleoprotein Sm D2); WR25_15336 (Small nuclear ribonucleoprotein Sm D1); WR25_20661 (U1 small nuclear ribonucleoprotein C); WR25_17315 (Sm domain-containing protein); WR25_12994 (Sm domain-containing protein); WR25_24392 (Small nuclear ribonucleoprotein Sm D3)
Mixed, incl. PHF5-like, and Splicing factor 3B subunit 1: WR25_01564 (PSP domain-containing protein); WR25_13438 (RRM domain-containing protein); WR25_21312 (Uncharacterized protein); WR25_16963 (Uncharacterized protein); WR25_04585 (SF3b1 domain-containing protein)
U2 snRNP, and U1 snRNA binding: WR25_24592 (Uncharacterized protein); WR25_13552 (Small nuclear ribonucleoprotein Sm D1); WR25_10288 (Sm domain-containing protein); WR25_19180 (Uncharacterized protein); WR25_25341 (U1 small nuclear ribonucleoprotein C); WR25_00571 (Small nuclear ribonucleoprotein E); WR25_05794 (PSP domain-containing protein); WR25_06351 (CPSF_A domain-containing protein); WR25_06349 (CPSF_A domain-containing protein); WR25_25943 (SF3b1 domain-containing protein); WR25_04896 (Uncharacterized protein); WR25_02602 (Uncharacterized protein); WR25_02377 (Small nuclear ribonucleoprotein Sm D3); WR25_21849 (RRM domain-containing protein); WR25_25150 (Matrin-type domain-containing protein); WR25_25198 (Uncharacterized protein); WR25_09030 (Uncharacterized protein)
U2 snRNP: WR25_24592 (Uncharacterized protein); WR25_05794 (PSP domain-containing protein); WR25_25943 (SF3b1 domain-containing protein); WR25_04896 (Uncharacterized protein); WR25_02602 (Uncharacterized protein); WR25_25150 (Matrin-type domain-containing protein); WR25_09030 (Uncharacterized protein)
Like-Sm (LSM) domain containing protein, LSm4/SmD1/SmD3, and U1 small nuclear ribonucleoprotein C: WR25_13552 (Small nuclear ribonucleoprotein Sm D1); WR25_10288 (Sm domain-containing protein); WR25_25341 (U1 small nuclear ribonucleoprotein C); WR25_00571 (Small nuclear ribonucleoprotein E); WR25_02377 (Small nuclear ribonucleoprotein Sm D3)
Spliceosomal tri-snRNP complex, and PROCN domain: WR25_20352 (Sm domain-containing protein); WR25_15683 (Sm domain-containing protein); WR25_10760 (Uncharacterized protein); WR25_07136 (WD_REPEATS_REGION domain-containing protein); WR25_13341 (Uncharacterized protein); WR25_17331 (Uncharacterized protein); WR25_14260 (Sm domain-containing protein); WR25_20774 (WD_REPEATS_REGION domain-containing protein); WR25_18890 (Uncharacterized protein); WR25_16959 (Uncharacterized protein); WR25_08416 (Nop domain-containing protein); WR25_09375 (MPN domain-containing protein); WR25_27177 (Uncharacterized protein); LSM3 (U6 snRNA-associated Sm-like protein LSm3); WR25_05851 (Uncharacterized protein); WR25_22046 (Uncharacterized protein); LSM5-2 (U6 snRNA-associated Sm-like protein LSm5); WR25_21847 (Peptidyl-prolyl cis-trans isomerase); WR25_12076 (Helicase ATP-binding domain-containing protein)
U6 snRNP, and Pre-mRNA-splicing factor 3 domain: WR25_20352 (Sm domain-containing protein); WR25_15683 (Sm domain-containing protein); WR25_10760 (Uncharacterized protein); WR25_14260 (Sm domain-containing protein); WR25_20774 (WD_REPEATS_REGION domain-containing protein); WR25_16959 (Uncharacterized protein); WR25_08416 (Nop domain-containing protein); LSM3 (U6 snRNA-associated Sm-like protein LSm3); LSM5-2 (U6 snRNA-associated Sm-like protein LSm5); WR25_21847 (Peptidyl-prolyl cis-trans isomerase)
U6 snRNP: WR25_20352 (Sm domain-containing protein); WR25_15683 (Sm domain-containing protein); WR25_14260 (Sm domain-containing protein); LSM3 (U6 snRNA-associated Sm-like protein LSm3); LSM5-2 (U6 snRNA-associated Sm-like protein LSm5)
Spliceosomal tri-snRNP complex assembly, and pre-miRNA processing: WR25_07136 (WD_REPEATS_REGION domain-containing protein); WR25_09375 (MPN domain-containing protein); WR25_27177 (Uncharacterized protein); WR25_05851 (Uncharacterized protein); WR25_22046 (Uncharacterized protein)
Spliceosomal tri-snRNP complex assembly, and Sec63 Brl domain: WR25_03808 (PRP1_N domain-containing protein); WR25_08617 (WD_REPEATS_REGION domain-containing protein); WR25_26325 (Uncharacterized protein); WR25_25508 (MPN domain-containing protein); WR25_14164 (SEC63 domain-containing protein)
Mixed, incl. HIND motif, and WW domain-binding protein 4: WR25_20685 (Uncharacterized protein); WR25_12395 (Uncharacterized protein); WR25_19206 (Ubiquitin-like domain-containing protein); WR25_00020 (Uncharacterized protein); WR25_18901 (MFAP1 domain-containing protein); WR25_14452 (Uncharacterized protein)
Mixed, incl. Protein Red-like, and WW domain-binding protein 4: WR25_04423 (Col_cuticle_N domain-containing protein); WR25_26295 (Uncharacterized protein); WR25_18402 (U1-type domain-containing protein); WR25_07949 (MFAP1 domain-containing protein); WR25_02305 (Uncharacterized protein); WR25_19976 (Uncharacterized protein); WR25_17052 (Uncharacterized protein)
Prp19 complex, and Spliceosomal complex: WR25_13367 (Uncharacterized protein); WR25_09507 (RRM domain-containing protein); WR25_04976 (Uncharacterized protein); WR25_07615 (Uncharacterized protein); WR25_07920 (Uncharacterized protein); WR25_08869 (WD_REPEATS_REGION domain-containing protein); WR25_08024 (Uncharacterized protein); WR25_25321 (Uncharacterized protein); WR25_10580 (Uncharacterized protein); WR25_18194 (Uncharacterized protein); WR25_08121 (Uncharacterized protein); WR25_00147 (Cwf21 domain-containing protein); WR25_23405 (Uncharacterized protein); WR25_03874 (MI domain-containing protein); WR25_17341 (Uncharacterized protein); WR25_11570 (Uncharacterized protein); WR25_20485 (Uncharacterized protein); WR25_12319 (Peptidyl-prolyl cis-trans isomerase); WR25_13510 (RRM domain-containing protein); WR25_23348 (Uncharacterized protein); WR25_15135 (Uncharacterized protein); WR25_02069 (PPIase cyclophilin-type domain-containing protein); WR25_02073 (G-patch domain-containing protein); WR25_05380 (WD_REPEATS_REGION domain-containing protein); WR25_13090 (Slu7 domain-containing protein); WR25_21092 (MI domain-containing protein); WR25_01448 (Uncharacterized protein); WR25_00940 (Uncharacterized protein); WR25_02904 (Slu7 domain-containing protein); WR25_01580 (PPIase cyclophilin-type domain-containing protein); WR25_00399 (Uncharacterized protein); WR25_20386 (SFM domain-containing protein); WR25_24176 (Uncharacterized protein); WR25_16599 (Uncharacterized protein); WR25_21805 (Uncharacterized protein); WR25_23961 (Tyrosine-protein kinase); WR25_01403 (Uncharacterized protein); WR25_08686 (Uncharacterized protein); WR25_16564 (Uncharacterized protein); WR25_08493 (Uncharacterized protein); WR25_09875 (WD_REPEATS_REGION domain-containing protein); WR25_08221 (Uncharacterized protein); WR25_25083 (Uncharacterized protein); WR25_10679 (Uncharacterized protein); WR25_14638 (Uncharacterized protein); WR25_13180 (Uncharacterized protein); WR25_03695 (Cwf21 domain-containing protein); WR25_12863 (Uncharacterized protein); WR25_17302 (Uncharacterized protein); WR25_22766 (Uncharacterized protein); WR25_12656 (Uncharacterized protein); WR25_09203 (Uncharacterized protein); WR25_20124 (Uncharacterized protein); WR25_06105 (Uncharacterized protein); WR25_22125 (Peptidyl-prolyl cis-trans isomerase E)
Prp19 complex, and Spliceosomal complex: WR25_13367 (Uncharacterized protein); WR25_09507 (RRM domain-containing protein); WR25_04976 (Uncharacterized protein); WR25_07615 (Uncharacterized protein); WR25_07920 (Uncharacterized protein); WR25_08869 (WD_REPEATS_REGION domain-containing protein); WR25_08024 (Uncharacterized protein); WR25_10580 (Uncharacterized protein); WR25_18194 (Uncharacterized protein); WR25_00147 (Cwf21 domain-containing protein); WR25_23405 (Uncharacterized protein); WR25_03874 (MI domain-containing protein); WR25_17341 (Uncharacterized protein); WR25_11570 (Uncharacterized protein); WR25_12319 (Peptidyl-prolyl cis-trans isomerase); WR25_13510 (RRM domain-containing protein); WR25_23348 (Uncharacterized protein); WR25_15135 (Uncharacterized protein); WR25_02069 (PPIase cyclophilin-type domain-containing protein); WR25_05380 (WD_REPEATS_REGION domain-containing protein); WR25_13090 (Slu7 domain-containing protein); WR25_21092 (MI domain-containing protein); WR25_01448 (Uncharacterized protein); WR25_00940 (Uncharacterized protein); WR25_02904 (Slu7 domain-containing protein); WR25_01580 (PPIase cyclophilin-type domain-containing protein); WR25_00399 (Uncharacterized protein); WR25_20386 (SFM domain-containing protein); WR25_24176 (Uncharacterized protein); WR25_16599 (Uncharacterized protein); WR25_21805 (Uncharacterized protein); WR25_23961 (Tyrosine-protein kinase); WR25_01403 (Uncharacterized protein); WR25_08686 (Uncharacterized protein); WR25_16564 (Uncharacterized protein); WR25_08493 (Uncharacterized protein); WR25_09875 (WD_REPEATS_REGION domain-containing protein); WR25_08221 (Uncharacterized protein); WR25_25083 (Uncharacterized protein); WR25_10679 (Uncharacterized protein); WR25_13180 (Uncharacterized protein); WR25_03695 (Cwf21 domain-containing protein); WR25_12863 (Uncharacterized protein); WR25_17302 (Uncharacterized protein); WR25_22766 (Uncharacterized protein); WR25_12656 (Uncharacterized protein); WR25_09203 (Uncharacterized protein); WR25_20124 (Uncharacterized protein); WR25_06105 (Uncharacterized protein); WR25_22125 (Peptidyl-prolyl cis-trans isomerase E)
